Organism: Facklamia miroungae. Proteins placed by automatic annotation (unreviewed entries).

Sub-pathway: GMP from guanine
Step 1 of 1: hypoxanthine phosphoribosyltransferase (EC 2.4.2.8). Genes: SAMN05421791_103122 (A0A1G7RP70)
  IMP + diphosphate = hypoxanthine + 5-phospho-alpha-D-ribose 1-diphosphate [RHEA:17973]
  GMP + diphosphate = guanine + 5-phospho-alpha-D-ribose 1-diphosphate [RHEA:25424]

Pathway: GMP biosynthesis via salvage pathway (purine metabolism) in Facklamia miroungae.
